Organism: Pteropus alecto. Proteins placed by automatic annotation (unreviewed entries).

Member: leukotriene-A4 hydrolase (EC 3.3.2.6). Genes: PAL_GLEAN10015521 (L5KFN2)
  leukotriene A4 + H2O = leukotriene B4 [RHEA:22324]

Pathway: leukotriene B4 biosynthesis (lipid metabolism) in Pteropus alecto.
